# Coenzyme metabolism > molybdenum cofactor biosynthesis > molybdenum ion insertion > bifunctional molybdopterin adenylyltransferase and molybdenumtransferase (CNX1)

Organism: Carica papaya
Source: MapMan bin assignment (PLAZA 5.0)

Genes assigned to this bin (1):
- Cpa.g.sc34.224

Identifier: 7.1.3.1
Parent bin: Coenzyme metabolism > molybdenum cofactor biosynthesis > molybdenum ion insertion
